CNNM1: predicted functional interactions
Reactome functional interaction network. Organism: Homo sapiens.

- CNNM1 has a predicted functional interaction (classifier score) with SLC22A15 (0.91).